A KEGG organism pathway
Organism: Streptomyces genisteinicus (Prokaryotes > Bacteria > Actinomycetota > Streptomyces)
The steps and any description are KEGG's general ones. This genome's genes are matched to them by orthology.

## Reaction sequence 1
1) D-Fructose 6-phosphate => D-Glucosamine 6-phosphate. L-Glutamine + D-Fructose 6-phosphate <=> L-Glutamate + D-Glucosamine 6-phosphate (R00768, EC 2.6.1.16). Catalysed by glutamine---fructose-6-phosphate transaminase (isomerizing): glmS (IAG43_11145), glmS (IAG43_18945), IAG43_21460.
2) D-Glucosamine 6-phosphate <=> alpha-D-Glucosamine 1-phosphate. alpha-D-Glucosamine 1-phosphate <=> D-Glucosamine 6-phosphate (R02060, EC 5.4.2.10). Catalysed by phosphoglucosamine mutase: IAG43_18920.
3) alpha-D-Glucosamine 1-phosphate => N-Acetyl-alpha-D-glucosamine 1-phosphate. Acetyl-CoA + alpha-D-Glucosamine 1-phosphate <=> CoA + N-Acetyl-alpha-D-glucosamine 1-phosphate (R05332, EC 2.3.1.157). Catalysed by bifunctional UDP-N-acetylglucosamine pyrophosphorylase / glucosamine-1-phosphate N-acetyltransferase: glmU (IAG43_12685).
4) N-Acetyl-alpha-D-glucosamine 1-phosphate => UDP-N-acetyl-alpha-D-glucosamine. UTP + N-Acetyl-alpha-D-glucosamine 1-phosphate <=> Diphosphate + UDP-N-acetyl-alpha-D-glucosamine (R00416, EC 2.7.7.23). Catalysed by bifunctional UDP-N-acetylglucosamine pyrophosphorylase / glucosamine-1-phosphate N-acetyltransferase: glmU.
5) UDP-N-acetyl-alpha-D-glucosamine => UDP-N-acetyl-3-(1-carboxyvinyl)-D-glucosamine. Phosphoenolpyruvate + UDP-N-acetyl-alpha-D-glucosamine <=> UDP-N-acetyl-3-(1-carboxyvinyl)-D-glucosamine + Orthophosphate (R00660, EC 2.5.1.7). Catalysed by UDP-N-acetylglucosamine 1-carboxyvinyltransferase: murA (IAG43_11815), IAG43_25845.
6) UDP-N-acetyl-3-(1-carboxyvinyl)-D-glucosamine => UDP-N-acetylmuramate. UDP-N-acetylmuramate + NAD+ <=> UDP-N-acetyl-3-(1-carboxyvinyl)-D-glucosamine + NADH + H+ (R03191, EC 1.3.1.98). Catalysed by UDP-N-acetylmuramate dehydrogenase: IAG43_18625. Alternatively: UDP-N-acetylmuramate + NADP+ <=> UDP-N-acetyl-3-(1-carboxyvinyl)-D-glucosamine + NADPH + H+ (R03192, EC 1.3.1.98). Catalysed by UDP-N-acetylmuramate dehydrogenase: IAG43_18625.

## Reaction sequence 2
1) alpha-D-Glucose => alpha-D-Glucose 6-phosphate. ATP + alpha-D-Glucose <=> ADP + alpha-D-Glucose 6-phosphate (R01786, EC 2.7.1.2). Catalysed by glucokinase: IAG43_14025, IAG43_25075, IAG43_26895, IAG43_03235, IAG43_03660, IAG43_08025. Alternatively: Polyphosphate + alpha-D-Glucose <=> Polyphosphate + alpha-D-Glucose 6-phosphate (R02189, EC 2.7.1.63). Catalysed by polyphosphate glucokinase: IAG43_20620.
2) alpha-D-Glucose 6-phosphate <=> D-Glucose 1-phosphate. D-Glucose 1-phosphate <=> alpha-D-Glucose 6-phosphate (R00959, EC 5.4.2.2). Catalysed by phosphoglucomutase: IAG43_30300.
3) D-Glucose 1-phosphate <=> UDP-glucose. UTP + D-Glucose 1-phosphate <=> Diphosphate + UDP-glucose (R00289, EC 2.7.7.9). Catalysed by UTP--glucose-1-phosphate uridylyltransferase: galU (IAG43_12995).

## Reaction sequence 3
1) D-Fructose 6-phosphate <=> D-Mannose 6-phosphate. D-Mannose 6-phosphate <=> D-Fructose 6-phosphate (R00772, EC 5.3.1.8). Catalysed by mannose-6-phosphate isomerase: manA (IAG43_12080).
2) D-Mannose 6-phosphate <=> D-Mannose 1-phosphate (R01818, EC 5.4.2.8). Catalysed by phosphomannomutase: IAG43_12095, IAG43_19830; mannose-1-phosphate guanylyltransferase / phosphomannomutase: IAG43_04300.
3) D-Mannose 1-phosphate <=> GDP-mannose. GTP + D-Mannose 1-phosphate <=> Diphosphate + GDP-mannose (R00885, EC 2.7.7.13). Catalysed by mannose-1-phosphate guanylyltransferase: IAG43_12145; mannose-1-phosphate guanylyltransferase / phosphomannomutase: IAG43_04300.

## Reaction sequence 4
1) alpha-D-Galactose => alpha-D-Galactose 1-phosphate. ATP + alpha-D-Galactose <=> ADP + alpha-D-Galactose 1-phosphate (R01092, EC 2.7.1.6). Catalysed by galactokinase: galK (IAG43_12770).
2) alpha-D-Galactose 1-phosphate <=> UDP-alpha-D-galactose. UDP-glucose + alpha-D-Galactose 1-phosphate <=> D-Glucose 1-phosphate + UDP-alpha-D-galactose (R00955, EC 2.7.7.12). Catalysed by UDPglucose--hexose-1-phosphate uridylyltransferase: galT (IAG43_12780).

## Further reactions
- UDP-glucose => UDP-glucuronate. UDP-glucose + H2O + 2 NAD+ <=> UDP-glucuronate + 2 NADH + 2 H+ (R00286, EC 1.1.1.22). Catalysed by UDPglucose 6-dehydrogenase: IAG43_12310.
- UDP-glucose <=> UDP-alpha-D-galactose (R00291, EC 5.1.3.2). Catalysed by UDP-glucose 4-epimerase: galE (IAG43_12775), IAG43_17880, galE (IAG43_10245).
- D-Glucosamine 6-phosphate => D-Fructose 6-phosphate. D-Glucosamine 6-phosphate + H2O <=> D-Fructose 6-phosphate + Ammonia (R00765, EC 3.5.99.6). Catalysed by glucosamine-6-phosphate deaminase: nagB (IAG43_02690).
- Chitin => N-Acetyl-D-glucosamine. Chitin + H2O <=> N-Acetyl-D-glucosamine + Chitin (R01206, EC 3.2.1.14). Catalysed by chitinase: IAG43_11280, IAG43_20785, IAG43_21940, IAG43_26755, IAG43_04595.
- N-Acetyl-D-mannosamine 6-phosphate <=> N-Acetyl-D-glucosamine 6-phosphate. N-Acetyl-D-glucosamine 6-phosphate <=> N-Acetyl-D-mannosamine 6-phosphate (R02087, EC 5.1.3.9). Catalysed by N-acylglucosamine-6-phosphate 2-epimerase: IAG43_03665.
- N-Acetyl-D-glucosamine 6-phosphate => D-Glucosamine 6-phosphate. N-Acetyl-D-glucosamine 6-phosphate + H2O <=> D-Glucosamine 6-phosphate + Acetate (R02059, EC 3.5.1.25). Catalysed by N-acetylglucosamine-6-phosphate deacetylase: nagA (IAG43_14030).
- N-Acetyl-D-glucosamine => N-Acetyl-D-glucosamine 6-phosphate. Protein N(pi)-phospho-L-histidine + N-Acetyl-D-glucosamine <=> Protein histidine + N-Acetyl-D-glucosamine 6-phosphate (R05199, EC 2.7.1.193). Catalysed by sugar PTS system EIIA component: IAG43_04325; N-acetylglucosamine PTS system EIICBA or EIICB component: IAG43_11595, IAG43_11600.
- Chitin => Chitobiose. Chitin + H2O <=> Chitobiose + Chitin (R02334, EC 3.2.1.14). Catalysed by chitinase: IAG43_11280, IAG43_20785, IAG43_21940, IAG43_26755, IAG43_04595.
- Chitobiose => N-Acetyl-D-glucosamine. Chitobiose + H2O <=> 2 N-Acetyl-D-glucosamine (R00022, EC 3.2.1.52). Catalysed by beta-N-acetylhexosaminidase: IAG43_10880, IAG43_21455; hexosaminidase: IAG43_11785, IAG43_19495.
- N-Acetylmuramic acid 6-phosphate <=> N-Acetyl-D-glucosamine 6-phosphate. (R)-Lactate + N-Acetyl-D-glucosamine 6-phosphate <=> N-Acetylmuramic acid 6-phosphate + H2O (R08555, EC 4.2.1.126). Catalysed by N-acetylmuramic acid 6-phosphate etherase: murQ (IAG43_13810).
- N-Acetylmuramate => N-Acetylmuramic acid 6-phosphate. N-Acetylmuramate + Protein N(pi)-phospho-L-histidine <=> N-Acetylmuramic acid 6-phosphate + Protein histidine (R08559, EC 2.7.1.192). Catalysed by sugar PTS system EIIA component: IAG43_04325.
- alpha-D-Glucose 6-phosphate <=> beta-D-Fructose 6-phosphate (R02740, EC 5.3.1.9). Catalysed by glucose-6-phosphate isomerase: pgi (IAG43_07105).
- alpha-D-Glucose 6-phosphate <=> D-Fructose 6-phosphate (R13199, EC 5.3.1.9). Catalysed by glucose-6-phosphate isomerase: pgi.
- D-Glucose 1-phosphate <=> CDP-glucose. CTP + D-Glucose 1-phosphate <=> Diphosphate + CDP-glucose (R00956, EC 2.7.7.33). Catalysed by glucose-1-phosphate cytidylyltransferase: IAG43_29250.
- 1,4-beta-D-Xylan => D-Xylose. D-Xylose + 1,4-beta-D-Xylan <=> 1,4-beta-D-Xylan + H2O (R01433, EC 3.2.1.37). Catalysed by xylan 1,4-beta-xylosidase: IAG43_24670, IAG43_06990.
- GDP-mannose => GDP-D-mannuronate. GDP-mannose + H2O + 2 NAD+ <=> GDP-D-mannuronate + 2 NADH + 2 H+ (R00880, EC 1.1.1.132). Catalysed by GDP-mannose 6-dehydrogenase: IAG43_29305.
- D-Fructose => D-Fructose 6-phosphate. ATP + D-Fructose <=> ADP + D-Fructose 6-phosphate (R00760, EC 2.7.1.4). Catalysed by fructokinase: IAG43_25805, IAG43_07165.
- D-Glucose => alpha-D-Glucose 6-phosphate. Protein N(pi)-phospho-L-histidine + D-Glucose <=> Protein histidine + alpha-D-Glucose 6-phosphate (R02738, EC 2.7.1.199). Catalysed by sugar PTS system EIIA component: IAG43_04325.

## Other genes on the map
- IAG43_19675: N-acetylneuraminate synthase family protein [K01654; EC 2.5.1.56]
- IAG43_19095: nucleotide sugar dehydrogenase [K13015; EC 1.1.1.136]
- IAG43_31715: nucleotide sugar dehydrogenase [K13015; EC 1.1.1.136]
- IAG43_33555: nucleotide sugar dehydrogenase [K13015; EC 1.1.1.136]

The pathway described above: Amino sugar and nucleotide sugar metabolism - Streptomyces genisteinicus
KEGG pathway sgj00520
Class: Metabolism > Glycan biosynthesis and metabolism

## Modules complete in this genome
- UDP-Glc biosynthesis, Glc => UDP-Glc (M00549)
- UDP-Gal biosynthesis, Gal => UDP-Gal (M00554)
- UDP-GlcNAc biosynthesis, prokaryotes, Fru-6P => UDP-GlcNAc (M00909)
- UDP-MurNAc biosynthesis, Fru-6P => UDP-MurNAc (M00995)
- GDP-Man biosynthesis, Fru-6P => GDP-Man (M01000)
